NAD metabolism in Klebsiella oxytoca CHS143
Subsystem of AGORA2 Klebsiella oxytoca CHS143, a genome-scale metabolic model of Klebsiella oxytoca CHS143, version 2.01. It holds 18 reactions and 20 genes.
Reactions are grouped by the subsystem they have in other AGORA2 strains.

reaction | equation | compartment | EC | gene rule | PMID
ASPO1: L-aspartate oxidase | L-aspartate + Water + O2 => Hydrogen peroxide + Ammonium + Oxaloacetate | cytoplasm | 1.4.3.16 | Klebsiella_oxytoca_CHS143__.RAST.CDS.4717 | -
ASPO5: L-aspartate oxidase | L-aspartate + Fumarate => proton + Iminoaspartate + Succinate | cytoplasm | 1.4.3.16 | - | -
QULNS: quinolinate synthase | Dihydroxyacetone phosphate + Iminoaspartate => 2 Water + hydrogenphosphate + quinolinate(2-) | cytoplasm | 4.1.99.- | Klebsiella_oxytoca_CHS143__.RAST.CDS.2074 | -
NNDPR: Nicotinate-Nucleotide Diphosphorylase (Carboxylating) | 2 proton + 5-Phospho-alpha-D-ribose 1-diphosphate + quinolinate(2-) => Carbon dioxide + Nicotinate D-ribonucleotide + Diphosphate | cytoplasm | 2.4.2.19 | Klebsiella_oxytoca_CHS143__.RAST.CDS.1263 | -
NNATr: Nicotinate-Nucleotide Adenylyltransferase | ATP + proton + Nicotinate D-ribonucleotide => Deamino-NAD+ + Diphosphate | cytoplasm | 2.7.7.1, 2.7.7.18 | Klebsiella_oxytoca_CHS143__.RAST.CDS.1970 | -
NADS1: NAD synthase (nh3) | ATP + Deamino-NAD+ + Ammonium => AMP + proton + Nicotinamide adenine dinucleotide + Diphosphate | cytoplasm | 6.3.1.5, 6.3.5.1 | Klebsiella_oxytoca_CHS143__.RAST.CDS.2748 | -
NNDMBRT: Nicotinate-nucleotide dimethylbenzimidazole phosphoribosyltransferase | 5,6-Dimethylbenzimidazole + Nicotinate D-ribonucleotide => N1-(5-Phospho-alpha-D-ribosyl)-5,6-dimethylbenzimidazole + proton + Nicotinate | cytoplasm | 2.4.2.21 | Klebsiella_oxytoca_CHS143__.RAST.CDS.5021 | -
NAPRT: NAPRTase | proton + Nicotinate + 5-Phospho-alpha-D-ribose 1-diphosphate => Nicotinate D-ribonucleotide + Diphosphate | cytoplasm | 2.4.2.11 | Klebsiella_oxytoca_CHS143__.RAST.CDS.2358 | -
NT5C: Nicotinate D-Ribonucleotide Phosphohydrolase | Water + Nicotinate D-ribonucleotide => Nicotinate D-ribonucleoside + hydrogenphosphate | cytoplasm | 3.1.3.-, 3.1.3.5 | Klebsiella_oxytoca_CHS143__.RAST.CDS.1701 or Klebsiella_oxytoca_CHS143__.RAST.CDS.26 | -
NP1_r: nucleotide phosphatase | proton + Nicotinate + alpha-D-Ribose 1-phosphate <=> Nicotinate D-ribonucleoside + hydrogenphosphate | cytoplasm | 2.4.2.1 | Klebsiella_oxytoca_CHS143__.RAST.CDS.1748 or Klebsiella_oxytoca_CHS143__.RAST.CDS.2691 or Klebsiella_oxytoca_CHS143__.RAST.CDS.1105 | -
ASPO6: L-aspartate oxidase | L-aspartate + O2 => Hydrogen peroxide + proton + Iminoaspartate | cytoplasm | 1.4.3.16 | Klebsiella_oxytoca_CHS143__.RAST.CDS.4717 | -
NADK: NAD Kinase | ATP + Nicotinamide adenine dinucleotide => ADP + proton + Nicotinamide adenine dinucleotide phosphate | cytoplasm | 2.7.1.23 | Klebsiella_oxytoca_CHS143__.RAST.CDS.4755 | -
NADK2: NAD kinase (dTTP) | dTTP + Nicotinamide adenine dinucleotide => dTDP + proton + Nicotinamide adenine dinucleotide phosphate | cytoplasm | 2.7.1.23 | Klebsiella_oxytoca_CHS143__.RAST.CDS.4755 | -
NMNAT: nicotinamide-nucleotide adenylyltransferase | ATP + proton + NMN => Nicotinamide adenine dinucleotide + Diphosphate | cytoplasm | 2.7.7.1, 2.7.7.18 | Klebsiella_oxytoca_CHS143__.RAST.CDS.1110 | -
NMNPH: NMN phosphatase | ADP + proton + NMN => ATP + N-Ribosylnicotinamide | cytoplasm | 3.1.3.2 | Klebsiella_oxytoca_CHS143__.RAST.CDS.1110 | -
PNP: Purine-Nucleoside Phosphorylase | hydrogenphosphate + N-Ribosylnicotinamide <=> proton + Nicotinamide + alpha-D-Ribose 1-phosphate | cytoplasm | 2.4.2.-, 2.4.2.1 | Klebsiella_oxytoca_CHS143__.RAST.CDS.1105 or Klebsiella_oxytoca_CHS143__.RAST.CDS.2691 or Klebsiella_oxytoca_CHS143__.RAST.CDS.1748 or Klebsiella_oxytoca_CHS143__.RAST.CDS.5786 | -
NNAM: nicotinamidase | Water + Nicotinamide => Nicotinate + Ammonium | cytoplasm | 3.5.1.19 | Klebsiella_oxytoca_CHS143__.RAST.CDS.2717 or Klebsiella_oxytoca_CHS143__.RAST.CDS.2951 | -
THD1: NAD(P) transhydrogenase (B-specific) | Nicotinamide adenine dinucleotide + Nicotinamide adenine dinucleotide phosphate - reduced <=> Nicotinamide adenine dinucleotide - reduced + Nicotinamide adenine dinucleotide phosphate | cytoplasm | 1.6.1.1 | Klebsiella_oxytoca_CHS143__.RAST.CDS.6 or Klebsiella_oxytoca_CHS143__.RAST.CDS.3554 or Klebsiella_oxytoca_CHS143__.RAST.CDS.3553 | -

Genes: Klebsiella_oxytoca_CHS143__.RAST.CDS.4717, Klebsiella_oxytoca_CHS143__.RAST.CDS.4755, Klebsiella_oxytoca_CHS143__.RAST.CDS.2748, Klebsiella_oxytoca_CHS143__.RAST.CDS.2358, Klebsiella_oxytoca_CHS143__.RAST.CDS.1110, Klebsiella_oxytoca_CHS143__.RAST.CDS.2717, Klebsiella_oxytoca_CHS143__.RAST.CDS.2951, Klebsiella_oxytoca_CHS143__.RAST.CDS.1970, Klebsiella_oxytoca_CHS143__.RAST.CDS.5021, Klebsiella_oxytoca_CHS143__.RAST.CDS.1263, Klebsiella_oxytoca_CHS143__.RAST.CDS.1748, Klebsiella_oxytoca_CHS143__.RAST.CDS.2691, Klebsiella_oxytoca_CHS143__.RAST.CDS.1105, Klebsiella_oxytoca_CHS143__.RAST.CDS.1701, Klebsiella_oxytoca_CHS143__.RAST.CDS.26, Klebsiella_oxytoca_CHS143__.RAST.CDS.5786, Klebsiella_oxytoca_CHS143__.RAST.CDS.2074, Klebsiella_oxytoca_CHS143__.RAST.CDS.6, Klebsiella_oxytoca_CHS143__.RAST.CDS.3554, Klebsiella_oxytoca_CHS143__.RAST.CDS.3553